Protein lipoylation via endogenous pathway in Candidatus Viadribacter manganicus

Class: Protein modification. Proteins placed by automatic annotation (unreviewed entries).

Sub-pathway: protein N(6)-(lipoyl)lysine from octanoyl-[acyl-carrier-protein]
Step 1 of 2: lipoyl(octanoyl) transferase (EC 2.3.1.181). Genes: lipB (ATE48_16760, A0A1B1ALL4)
  octanoyl-[ACP] + L-lysyl-[protein] = N(6)-octanoyl-L-lysyl-[protein] + holo-[ACP] + H(+) [RHEA:17665]
Step 2 of 2: lipoyl synthase (EC 2.8.1.8). Genes: lipA (ATE48_00505, A0A1B1AD68)
  [[Fe-S] cluster scaffold protein carrying a second [4Fe-4S](2+) cluster] + N(6)-octanoyl-L-lysyl-[protein] + 2 oxidized [2Fe-2S]-[ferredoxin] + 2 S-adenosyl-L-methionine + 4 H(+) = [[Fe-S] cluster scaffold protein] + N(6)-[(R)-dihydrolipoyl]-L-lysyl-[protein] + 4 Fe(3+) + 2 hydrogen sulfide + 2 5'-deoxyadenosine + 2 L-methionine + 2 reduced [2Fe-2S]-[ferredoxin] [RHEA:16585]
